Pyrimidine metabolism in Muribaculaceae bacterium sp5 (metagenomic species pangenome msp_0476)
Subsystem of Gut microbiome atlas model msp_0476, a genome-scale metabolic model of Muribaculaceae bacterium sp5 (metagenomic species pangenome msp_0476). It holds 50 reactions.
The model file names no subsystems; reactions are grouped by the subsystem or pathway that their identifiers have in BiGG, VMH, KEGG or MetaCyc, so a group may be only a fragment of its pathway.

1. rxn00107, EC 2.7.4.6
   ATP + 2'-Deoxy-5-hydroxymethylcytidine-5'-diphosphate <=> ADP + 2'-Deoxy-5-hydroxymethylcytidine-5'-triphosphate  (cytosol)

2. ATP:nucleoside-diphosphate phosphatransferase, EC 2.7.4.6
   ATP + UDP <=> ADP + UTP  (cytosol)

3. UTP:cytidine 5'-phosphotransferase, EC 2.7.1.48
   UTP + Cytidine => UDP + CMP  (cytosol)

4. UTP:ammonia ligase(ADP-forming), EC 6.3.4.2
   ATP + NH3 + UTP <=> ADP + Phosphate + CTP + 2 H+  (cytosol)

5. CTP pyrophosphohydrolase, EC 3.6.1.8
   H2O + CTP => PPi + CMP  (cytosol)

6. ATP:nucleoside-diphosphate phosphatransferase, EC 2.7.4.6
   ATP + CDP <=> ADP + CTP  (cytosol)

7. UTP:ammonia ligase(ADP-forming), EC 6.3.4.2
   H2O + ATP + L-Glutamine + UTP => ADP + Phosphate + L-Glutamate + CTP + 2 H+  (cytosol)

8. Uridine triphosphate pyrophosphohydrolase, EC 3.6.1.8, 3.6.1.19
   H2O + UTP => PPi + UMP  (cytosol)

9. ATP:nucleoside-phosphate phosphotransferase, EC 2.7.4.4, 2.7.4.14, 2.7.4.22, 2.7.4.-
   ATP + UMP <=> ADP + UDP  (cytosol)

10. Uridine 5'-monophosphate phosphohydrolase, EC 3.1.3.5, 3.1.3.5
   H2O + UMP => Phosphate + H+ + Uridine  (cytosol)

11. ATP:uridine 5'-phosphotransferase, EC 2.7.1.48
   ATP + Uridine => ADP + UMP  (cytosol)

12. Orotidine-5'-phosphate carboxy-lyase, EC 4.1.1.23
   H+ + Orotidylic acid <=> CO2 + UMP  (cytosol)

13. UTP:uridine 5'-phosphotransferase, EC 2.7.1.48
   UTP + Uridine => UDP + UMP  (cytosol)

14. GTP:uridine 5'-phosphotransferase, EC 2.7.1.48
   GTP + Uridine => GDP + UMP  (cytosol)

15. ITP:uridine 5'-phosphotransferase, EC 2.7.1.48
   ITP + Uridine => IDP + UMP  (cytosol)

16. Uridine:orthophosphate ribosyltransferase, EC 2.4.2.2, 2.4.2.3
   Phosphate + H+ + Uridine <=> Uracil + Ribose 1-phosphate  (cytosol)

17. UMP:pyrophosphate phosphoribosyltransferase, EC 2.4.2.9
   Uracil + PRPP => PPi + UMP  (cytosol)

18. deoxyuridine:orthophosphate 2-deoxy-D-ribosyltransferase, EC 2.4.2.1, 2.4.2.4, 2.4.2.23, 2.4.2.2
   Phosphate + H+ + Deoxyuridine <=> Uracil + deoxyribose-1-phosphate  (cytosol)

19. dGTP:uridine 5'-phosphotransferase, EC 2.7.1.48
   dGTP + Uridine => UMP + dGDP  (cytosol)

20. dUTP:uridine 5'-phosphotransferase, EC 2.7.1.48
   Uridine + dUTP => UMP + dUDP  (cytosol)

21. ATP:dTMP phosphotransferase, EC 2.7.4.4, 2.7.4.9
   ATP + dUMP <=> ADP + dUDP  (cytosol)

22. ATP:nucleoside-diphosphate phosphatransferase, EC 2.7.4.6
   ATP + dUDP <=> ADP + dUTP  (cytosol)

23. dUTP nucleotidohydrolase, EC 3.6.1.19, 3.6.1.23
   H2O + dUTP => PPi + dUMP  (cytosol)

24. 5'-nucleotidase (dUMP), EC 3.1.3.5, 3.1.3.5
   H2O + dUMP => Phosphate + H+ + Deoxyuridine  (cytosol)

25. ATP:deoxyuridine 5'-phosphotransferase, EC 2.7.1.21
   ATP + Deoxyuridine => ADP + dUMP  (cytosol)

26. dUTP:cytidine 5'-phosphotransferase, EC 2.7.1.48
   dUTP + Cytidine => CMP + dUDP  (cytosol)

27. Ribonucleotide reductase: UTP, EC 1.17.4.2
   UTP + trdrd => H2O + dUTP + trdox  (cytosol)

28. UDPglucose pyrophosphohydrolase, EC 3.6.1.8, 3.6.1.9, 3.6.1.45
   H2O + UDP-glucose => Glucose-1-phosphate + UMP  (cytosol)

29. Cytidine-5'-monophosphate phosphohydrolase, EC 3.1.3.5, 3.1.3.5
   H2O + CMP => Phosphate + H+ + Cytidine  (cytosol)

30. ATP:cytidine 5'-phosphotransferase, EC 2.7.1.48
   ATP + Cytidine => ADP + CMP  (cytosol)

31. GTP:cytidine 5'-phosphotransferase, EC 2.7.1.48
   GTP + Cytidine => GDP + CMP  (cytosol)

32. ITP:cytidine 5'-phosphotransferase, EC 2.7.1.48
   ITP + Cytidine => CMP + IDP  (cytosol)

33. Cytidine aminohydrolase, EC 3.5.4.5
   H2O + H+ + Cytidine => NH3 + Uridine  (cytosol)

34. dGTP:cytidine 5'-phosphotransferase, EC 2.7.1.48
   dGTP + Cytidine => CMP + dGDP  (cytosol)

35. ATP:CMP phosphotransferase, EC 2.7.4.14
   ATP + CMP <=> ADP + CDP  (cytosol)

36. Carbon-dioxide:L-glutamine amido-ligase (ADP-forming,, EC 6.3.5.5
   H2O + 2 ATP + L-Glutamine + H2CO3 => 2 ADP + Phosphate + L-Glutamate + H+ + Carbamoylphosphate  (cytosol)

37. Carbamoyl-phosphate:L-aspartate carbamoyltransferase, EC 2.1.3.2
   L-Aspartate + Carbamoylphosphate => Phosphate + 2 H+ + N-Carbamoyl-L-aspartate  (cytosol)

38. (S)-Dihydroorotate amidohydrolase, EC 3.5.2.3
   H2O + S-Dihydroorotate <=> H+ + N-Carbamoyl-L-aspartate  (cytosol)

39. (S)-Dihydroorotate:(acceptor) oxidoreductase, EC 1.3.1.14, 1.3.99.11, 1.3.3.2
   NADH + H+ + Orotate => NAD + S-Dihydroorotate  (cytosol)

40. Orotidine-5'-phosphate:pyrophosphate phosphoribosyltransferase, EC 2.4.2.10
   PRPP + Orotate => PPi + Orotidylic acid  (cytosol)

41. ATP:dTMP phosphotransferase, EC 2.7.4.12, 2.7.4.9
   ATP + dTMP <=> ADP + dTDP  (cytosol)

42. 5,6-Dihydrouracil amidohydrolase, EC 3.5.2.2
   H2O + Hydrouracil => H+ + 3-Ureidopropanoate  (cytosol)

43. Deoxycytidine aminohydrolase, EC 3.5.4.14, 3.5.4.5
   H2O + H+ + Deoxycytidine => NH3 + Deoxyuridine  (cytosol)

44. 5,6-Dihydrothymine amidohydrolase, EC 3.5.2.2
   H2O + Dihydrothymine => H+ + 3-Ureidoisobutyrate  (cytosol)

45. 2',3'-Cyclic UMP 3'-nucleotidohydrolase, EC 3.1.4.16
   H2O + 2',3'-Cyclic UMP => 3'-UMP  (cytosol)

46. Uridine 3'-monophosphate phosphohydrolase, EC 3.1.3.6
   H2O + 3'-UMP => Phosphate + H+ + Uridine  (cytosol)

47. 2',3'-Cyclic CMP 3'-nucleotidohydrolase, EC 3.1.4.16
   H2O + 2',3'-Cyclic CMP => 3'-CMP  (cytosol)

48. Cytidine 3'-phosphate phosphohydrolase, EC 3.1.3.6
   H2O + 3'-CMP => Phosphate + H+ + Cytidine  (cytosol)

49. TRDR, EC 1.6.4.5, 1.8.1.9
   NADP + trdrd => NADPH + H+ + trdox  (cytosol)

50. 2'-Deoxyuridine 5'-diphosphate:oxidized-thioredoxin, EC 1.17.4.1
   UDP + trdrd => H2O + dUDP + trdox  (cytosol)